Isopentenyl diphosphate biosynthesis via DXP pathway in Aerococcus tenax

Class: Isoprenoid biosynthesis. Proteins placed by automatic annotation (unreviewed entries).

Sub-pathway: isopentenyl diphosphate from 1-deoxy-D-xylulose 5-phosphate
Step 3 of 6: 4-(cytidine 5'-diphospho)-2-C-methyl-D-erythritol kinase (EC 2.7.1.148). Genes: ispE (F6I34_02730, A0A5N1BN64)
  4-CDP-2-C-methyl-D-erythritol + ATP = 4-CDP-2-C-methyl-D-erythritol 2-phosphate + ADP + H(+) [RHEA:18437]
